Organism: Grimontia hollisae CIP 101886
Category: Metabolite Pathway / Metabolic
Propagated by homology from SMP0001034

## Summary
Fatty acid oxidation is also known as beta-oxidation. Fatty acids are an important energy source because they are anhydrous and can be reduced. Fatty acids are good sources of energy as they yield more energy than carbohydrates. The fatty acid oxidation pathway degrades fatty acids into acetyl-CoA under anaerobic and aerobic conditions. Enzymes of this pathway can process short and long chain fatty acids. The first step in the pathway is the conversion of acyl-CoA to enoyl-CoA. The pathway continues in a cycle, each turn removing two carbon atoms from the input acyl-CoA to produce acetyl-CoA. Each turn also produces NADH.

## Proteins
3-ketoacyl-CoA thiolase; Fatty acid oxidation complex subunit alpha

## Genes in the diagram
menB, VHA_003535, fadB, fadJ, VHA_002635

## Compounds and other labels in the diagram
(2E)-Decenoyl-CoA; 3-Hydroxydecanoyl-CoA; 3-Oxodecanoyl-CoA; Acetyl-CoA; Adenosine monophosphate; Adenosine triphosphate; an oxidized electron-transfer flavoprotein ; Capric acid; Coenzyme A; Decanoyl-CoA; Fatty acid; Hydrogen Ion; NAD; NADH; Octanoyl-CoA; Reduced electron-transfer flavoprotein; Water

## Reactions among these elements
1. Decanoyl-CoA + Hydrogen Ion + an oxidized electron-transfer flavoprotein  => Reduced electron-transfer flavoprotein + (2E)-Decenoyl-CoA

Pathway: Fatty Acid Oxidation (Decanoate) (SMP0496910)